Organism: Hazenella coriacea. Proteins placed by automatic annotation (unreviewed entries).

Other members. Genes: EDD58_103492 (A0A4R3LC89)

Pathway: L-methionine biosynthesis via salvage pathway (amino-acid biosynthesis) in Hazenella coriacea.
